Glycerophospholipid metabolism in Pelovirga terrestris

Class: Membrane lipid metabolism. Proteins placed by automatic annotation (unreviewed entries).

Member: glycerol-3-phosphate dehydrogenase [NAD(P)(+)] (EC 1.1.1.94); glycerol-3-phosphate dehydrogenase (NAD(+)) (EC 1.1.1.8). Genes: gpsA (ICT70_08765, A0A8J6QLR3)
  sn-glycerol 3-phosphate + NAD(+) = dihydroxyacetone phosphate + NADH + H(+) [RHEA:11092]
  sn-glycerol 3-phosphate + NADP(+) = dihydroxyacetone phosphate + NADPH + H(+) [RHEA:11096]
